Organism: Janthinobacterium violaceinigrum. Proteins placed by automatic annotation (unreviewed entries).

Sub-pathway: L-homocysteine from S-adenosyl-L-homocysteine
Step 1 of 1: adenosylhomocysteinase (EC 3.13.2.1). Genes: ahcY (GCN75_07220, A0A6I1I3P2)
  S-adenosyl-L-homocysteine + H2O = L-homocysteine + adenosine [RHEA:21708]

Pathway: L-homocysteine biosynthesis (amino-acid biosynthesis) in Janthinobacterium violaceinigrum.
